Predicted complex HSD17B1-IL5RA-OLFML2A-PXDN and others
Organism: Homo sapiens
Complex Portal accession: CPX-19194

Components:
1. HSD17B1 (17-beta-hydroxysteroid dehydrogenase type 1, UniProt P14061)
2. IL5RA (Interleukin-5 receptor subunit alpha, UniProt Q01344)
3. SEMA3B (Semaphorin-3B, UniProt Q13214)
4. OLFML2A (Olfactomedin-like protein 2A, UniProt Q68BL7)
5. RTN4RL2 (Reticulon-4 receptor-like 2, UniProt Q86UN3)
6. PXDN (Peroxidasin homolog, UniProt Q92626)

hu.MAP: huMAP3_07501.1
Evidence: machine learning method evidence used in automatic assertion (ECO:0008004)